Organism: Candidatus Micropelagius thuwalensis. Proteins placed by automatic annotation (unreviewed entries).

Sub-pathway: malonyl-CoA from acetyl-CoA
Step 1 of 1: biotin carboxylase (EC 6.3.4.14). Genes: fccA (RS24_00520, U2XXC5)
  N(6)-biotinyl-L-lysyl-[protein] + hydrogencarbonate + ATP = N(6)-carboxybiotinyl-L-lysyl-[protein] + ADP + phosphate + H(+) [RHEA:13501]
Step 1 of 1: acetyl-CoA carboxytransferase (EC 2.1.3.15). Genes: accA (RS24_01995, U2W8N0), accD (RS24_01760, U2XNT0)
  N(6)-carboxybiotinyl-L-lysyl-[protein] + acetyl-CoA = N(6)-biotinyl-L-lysyl-[protein] + malonyl-CoA [RHEA:54728]

Pathway: malonyl-CoA biosynthesis (lipid metabolism) in Candidatus Micropelagius thuwalensis.
